L-histidine degradation into L-glutamate in Thermomonas haemolytica

Class: Amino-acid degradation. Proteins placed by automatic annotation (unreviewed entries).

Sub-pathway: N-formimidoyl-L-glutamate from L-histidine
Step 2 of 3: urocanate hydratase (EC 4.2.1.49). Genes: hutU (EDC34_105167, A0A4R3N635)
  4-imidazolone-5-propanoate = trans-urocanate + H2O [RHEA:13101]
Step 3 of 3: imidazolonepropionase (EC 3.5.2.7). Genes: hutI (EDC34_105163, A0A4V2V242)
  4-imidazolone-5-propanoate + H2O = N-formimidoyl-L-glutamate [RHEA:23660]

Sub-pathway: L-glutamate from N-formimidoyl-L-glutamate (hydrolase route)
Step 1 of 1: formimidoylglutamase (EC 3.5.3.8). Genes: hutG (EDC34_105165, A0A4R3N481)
  N-formimidoyl-L-glutamate + H2O = formamide + L-glutamate [RHEA:22492]
